Organism: Bos taurus

Receptors in cell-cell communication lists:
ACKR1 (Atypical chemokine receptor 1): listed by ConnectomeDB2025; inferred from the human pair; PMID 12081195, 13679391, 15358176, 17416748
ACKR2: listed by ConnectomeDB2025; inferred from the human pair; PMID 25297873, 9405404
CCR1: listed by ConnectomeDB2025; inferred from the human pair; PMID 11116158, 12270118, 14637022, 9289016, 9624164
CCR10: listed by ConnectomeDB2025; inferred from the human pair; PMID 9364936
CCR3: listed by ConnectomeDB2025; inferred from the human pair; PMID 8642344, 9289016
CCR4: listed by ConnectomeDB2025; inferred from the human pair; PMID 12270118, 8573157
CCR5 (C-C chemokine receptor type 5): listed by ConnectomeDB2025; inferred from the human pair; PMID 10318947, 10477718, 11116158, 11700073, 14637022, 8663314, 9289016
CCRL2 (Chemokine C-C motif receptor-like 2): listed by ConnectomeDB2025; inferred from the human pair; PMID 18397265
DPP4 (Dipeptidyl peptidase 4): listed by ConnectomeDB2025; inferred from the human pair; PMID 9516414
GPR75: listed by ConnectomeDB2025; inferred from the human pair; PMID 17001303
SDC1 (Syndecan-1): listed by ConnectomeDB2025; inferred from the human pair; PMID 14637022
SDC4: listed by ConnectomeDB2025; inferred from the human pair; PMID 14637022

Ligand: CCL5
Protein name: C-C motif chemokine 5